One subsystem of EMBL GEMs Aminobacterium colombiense DSM 12261, a genome-scale metabolic model of Aminobacterium colombiense DSM 12261: 4 reactions.
The model file names no subsystems; reactions are grouped by the subsystem or pathway that their identifiers have in BiGG, VMH, KEGG or MetaCyc, so a group may be only a fragment of its pathway.

1. 2 Methylprop 2 enoyl CoA  2 Methylbut 2 enoyl CoA, EC 4.2.1.17
   H2O + Trans-2-Methylbut-2-enoyl-CoA <=> (S)-3-Hydroxy-2-methylbutyryl-CoA  (cytosol)

2. 3 hydroxyacyl CoA dehydrogenase  2 Methylacetoacetyl CoA, EC 1.1.1.35
   NAD+ + (S)-3-Hydroxy-2-methylbutyryl-CoA <=> H+ + NADH + 2-Methyl-3-acetoacetyl-CoA  (cytosol)

3. 2-Methylacetyl-CoA thiolase, EC 2.3.1.9
   CoA + 2-Methyl-3-acetoacetyl-CoA => Acetyl-CoA + Propanoyl-CoA  (cytosol)

4. 2-oxoisovalerate dehydrogenase (acylating; 4-methyl-2-oxopentaoate), EC 1.2.1.25
   4-Methyl-2-oxopentanoate + CoA + NAD+ => CO2 + NADH + Isovaleryl-CoA  (cytosol)

Subsystem: Valine, leucine and isoleucine degradation